Glycerophospholipid metabolism in Henningerozyma blattae (part 3 of 7)
Subsystem of ecModel_batch (Yeast-Species-GEMs, ec_Tetrapisispora_blattae_GEM), a genome-scale metabolic model of Henningerozyma blattae. It holds 810 reactions and 39 genes.

- H2O + phosphatidylcholine (1-18:1, 2-16:1) -> H+ + palmitoleate + 1-acylglycerophosphocholine (18:1) in the lipid particle. PC phospholipase A2 (1-18:1, 2-16:1), lipid particle (EC 3.1.1.3), encoded by TGL4 [I2H8W8_TETBL].
- H2O + phosphatidylcholine (1-16:0, 2-18:1) -> H+ + oleate + 1-acylglycerophosphocholine (16:0) in the lipid particle. PC phospholipase A2 (1-16:0, 2-18:1), lipid particle (EC 3.1.1.3), encoded by TGL4 [I2H8W8_TETBL].
- H2O + phosphatidylcholine (1-16:1, 2-18:1) -> H+ + oleate + 1-acylglycerophosphocholine (16:1) in the lipid particle. PC phospholipase A2 (1-16:1, 2-18:1), lipid particle (EC 3.1.1.3), encoded by TGL4 [I2H8W8_TETBL].
- H2O + phosphatidylcholine (1-18:0, 2-18:1) -> H+ + oleate + 1-acylglycerophosphocholine (18:0) in the lipid particle. PC phospholipase A2 (1-18:0, 2-18:1), lipid particle (EC 3.1.1.3), encoded by TGL4 [I2H8W8_TETBL].
- H2O + phosphatidylcholine (1-18:1, 2-18:1) -> H+ + oleate + 1-acylglycerophosphocholine (18:1) in the lipid particle. PC phospholipase A2 (1-18:1, 2-18:1), lipid particle (EC 3.1.1.3), encoded by TGL4 [I2H8W8_TETBL].
- H2O + phosphatidylethanolamine (1-16:0, 2-16:1) -> H+ + palmitoleate + 1-acylglycerophosphoethanolamine (16:0) in the lipid particle. PE phospholipase A2 (1-16:0, 2-16:1), lipid particle (EC 3.1.1.3), encoded by TGL4 [I2H8W8_TETBL].
- H2O + phosphatidylethanolamine (1-16:1, 2-16:1) -> H+ + palmitoleate + 1-acylglycerophosphoethanolamine (16:1) in the lipid particle. PE phospholipase A2 (1-16:1, 2-16:1), lipid particle (EC 3.1.1.3), encoded by TGL4 [I2H8W8_TETBL].
- H2O + phosphatidylethanolamine (1-18:0, 2-16:1) -> H+ + palmitoleate + 1-acylglycerophosphoethanolamine (18:0) in the lipid particle. PE phospholipase A2 (1-18:0, 2-16:1), lipid particle (EC 3.1.1.3), encoded by TGL4 [I2H8W8_TETBL].
- H2O + phosphatidylethanolamine (1-18:1, 2-16:1) -> H+ + palmitoleate + 1-acylglycerophosphoethanolamine (18:1) in the lipid particle. PE phospholipase A2 (1-18:1, 2-16:1), lipid particle (EC 3.1.1.3), encoded by TGL4 [I2H8W8_TETBL].
- H2O + phosphatidylethanolamine (1-16:0, 2-18:1) -> H+ + oleate + 1-acylglycerophosphoethanolamine (16:0) in the lipid particle. PE phospholipase A2 (1-16:0, 2-18:1), lipid particle (EC 3.1.1.3), encoded by TGL4 [I2H8W8_TETBL].
- H2O + phosphatidylethanolamine (1-16:1, 2-18:1) -> H+ + oleate + 1-acylglycerophosphoethanolamine (16:1) in the lipid particle. PE phospholipase A2 (1-16:1, 2-18:1), lipid particle (EC 3.1.1.3), encoded by TGL4 [I2H8W8_TETBL].
- H2O + phosphatidylethanolamine (1-18:0, 2-18:1) -> H+ + oleate + 1-acylglycerophosphoethanolamine (18:0) in the lipid particle. PE phospholipase A2 (1-18:0, 2-18:1), lipid particle (EC 3.1.1.3), encoded by TGL4 [I2H8W8_TETBL].
- H2O + phosphatidylethanolamine (1-18:1, 2-18:1) -> H+ + oleate + 1-acylglycerophosphoethanolamine (18:1) in the lipid particle. PE phospholipase A2 (1-18:1, 2-18:1), lipid particle (EC 3.1.1.3), encoded by TGL4 [I2H8W8_TETBL].
- dihydroxyacetone phosphate + H+ + NADH + 7.1225e-07 prot_I2H5H2 -> glycerol 3-phosphate + NAD in the cytoplasm. glycerol-3-phosphate dehydrogenase (NAD) (No1), encoded by GPD2 [I2H5H2_TETBL].
- H+ [mitochondrial membrane] + phosphatidyl-L-serine (1-16:0, 2-16:1) [mitochondrial membrane] + 0.0052083 prot_I2GXS6 [cytoplasm] -> CO2 [mitochondrial membrane] + phosphatidylethanolamine (1-16:0, 2-16:1) [mitochondrial membrane]. PS decarboxylase (1-16:0, 2-16:1), mitochondrial membrane (No1), encoded by PSD1 [I2GXS6_TETBL].
- H+ [mitochondrial membrane] + phosphatidyl-L-serine (1-16:1, 2-16:1) [mitochondrial membrane] + 0.0052083 prot_I2GXS6 [cytoplasm] -> CO2 [mitochondrial membrane] + phosphatidylethanolamine (1-16:1, 2-16:1) [mitochondrial membrane]. PS decarboxylase (1-16:1, 2-16:1), mitochondrial membrane (No1), encoded by PSD1 [I2GXS6_TETBL].
- H+ [mitochondrial membrane] + phosphatidyl-L-serine (1-18:0, 2-16:1) [mitochondrial membrane] + 0.0052083 prot_I2GXS6 [cytoplasm] -> CO2 [mitochondrial membrane] + phosphatidylethanolamine (1-18:0, 2-16:1) [mitochondrial membrane]. PS decarboxylase (1-18:0, 2-16:1), mitochondrial membrane (No1), encoded by PSD1 [I2GXS6_TETBL].
- H+ [mitochondrial membrane] + phosphatidyl-L-serine (1-18:1, 2-16:1) [mitochondrial membrane] + 0.0052083 prot_I2GXS6 [cytoplasm] -> CO2 [mitochondrial membrane] + phosphatidylethanolamine (1-18:1, 2-16:1) [mitochondrial membrane]. PS decarboxylase (1-18:1, 2-16:1), mitochondrial membrane (No1), encoded by PSD1 [I2GXS6_TETBL].
- H+ [mitochondrial membrane] + phosphatidyl-L-serine (1-16:0, 2-18:1) [mitochondrial membrane] + 0.0052083 prot_I2GXS6 [cytoplasm] -> CO2 [mitochondrial membrane] + phosphatidylethanolamine (1-16:0, 2-18:1) [mitochondrial membrane]. PS decarboxylase (1-16:0, 2-18:1), mitochondrial membrane (No1), encoded by PSD1 [I2GXS6_TETBL].
- H+ [mitochondrial membrane] + phosphatidyl-L-serine (1-16:1, 2-18:1) [mitochondrial membrane] + 0.0052083 prot_I2GXS6 [cytoplasm] -> CO2 [mitochondrial membrane] + phosphatidylethanolamine (1-16:1, 2-18:1) [mitochondrial membrane]. PS decarboxylase (1-16:1, 2-18:1), mitochondrial membrane (No1), encoded by PSD1 [I2GXS6_TETBL].
- H+ [mitochondrial membrane] + phosphatidyl-L-serine (1-18:0, 2-18:1) [mitochondrial membrane] + 0.0052083 prot_I2GXS6 [cytoplasm] -> CO2 [mitochondrial membrane] + phosphatidylethanolamine (1-18:0, 2-18:1) [mitochondrial membrane]. PS decarboxylase (1-18:0, 2-18:1), mitochondrial membrane (No1), encoded by PSD1 [I2GXS6_TETBL].
- H+ [mitochondrial membrane] + phosphatidyl-L-serine (1-18:1, 2-18:1) [mitochondrial membrane] + 0.0052083 prot_I2GXS6 [cytoplasm] -> CO2 [mitochondrial membrane] + phosphatidylethanolamine (1-18:1, 2-18:1) [mitochondrial membrane]. PS decarboxylase (1-18:1, 2-18:1), mitochondrial membrane (No1), encoded by PSD1 [I2GXS6_TETBL].
- phosphatidyl-L-serine (1-16:0, 2-16:1) [Golgi membrane] + H+ [Golgi membrane] + 0.0052083 prot_I2H804 [cytoplasm] -> CO2 [Golgi membrane] + phosphatidylethanolamine (1-16:0, 2-16:1) [Golgi membrane]. PS decarboxylase (1-16:0, 2-16:1), Golgi membrane (No1), encoded by PSD2 [I2H804_TETBL].
- H+ [Golgi membrane] + phosphatidyl-L-serine (1-16:1, 2-16:1) [Golgi membrane] + 0.0052083 prot_I2H804 [cytoplasm] -> CO2 [Golgi membrane] + phosphatidylethanolamine (1-16:1, 2-16:1) [Golgi membrane]. PS decarboxylase (1-16:1, 2-16:1), Golgi membrane (No1), encoded by PSD2 [I2H804_TETBL].
- H+ [Golgi membrane] + phosphatidyl-L-serine (1-18:0, 2-16:1) [Golgi membrane] + 0.0052083 prot_I2H804 [cytoplasm] -> CO2 [Golgi membrane] + phosphatidylethanolamine (1-18:0, 2-16:1) [Golgi membrane]. PS decarboxylase (1-18:0, 2-16:1), Golgi membrane (No1), encoded by PSD2 [I2H804_TETBL].
- H+ [Golgi membrane] + phosphatidyl-L-serine (1-18:1, 2-16:1) [Golgi membrane] + 0.0052083 prot_I2H804 [cytoplasm] -> CO2 [Golgi membrane] + phosphatidylethanolamine (1-18:1, 2-16:1) [Golgi membrane]. PS decarboxylase (1-18:1, 2-16:1), Golgi membrane (No1), encoded by PSD2 [I2H804_TETBL].
- H+ [Golgi membrane] + phosphatidyl-L-serine (1-16:0, 2-18:1) [Golgi membrane] + 0.0052083 prot_I2H804 [cytoplasm] -> CO2 [Golgi membrane] + phosphatidylethanolamine (1-16:0, 2-18:1) [Golgi membrane]. PS decarboxylase (1-16:0, 2-18:1), Golgi membrane (No1), encoded by PSD2 [I2H804_TETBL].
- H+ [Golgi membrane] + phosphatidyl-L-serine (1-16:1, 2-18:1) [Golgi membrane] + 0.0052083 prot_I2H804 [cytoplasm] -> CO2 [Golgi membrane] + phosphatidylethanolamine (1-16:1, 2-18:1) [Golgi membrane]. PS decarboxylase (1-16:1, 2-18:1), Golgi membrane (No1), encoded by PSD2 [I2H804_TETBL].
- H+ [Golgi membrane] + phosphatidyl-L-serine (1-18:0, 2-18:1) [Golgi membrane] + 0.0052083 prot_I2H804 [cytoplasm] -> CO2 [Golgi membrane] + phosphatidylethanolamine (1-18:0, 2-18:1) [Golgi membrane]. PS decarboxylase (1-18:0, 2-18:1), Golgi membrane (No1), encoded by PSD2 [I2H804_TETBL].
- H+ [Golgi membrane] + phosphatidyl-L-serine (1-18:1, 2-18:1) [Golgi membrane] + 0.0052083 prot_I2H804 [cytoplasm] -> CO2 [Golgi membrane] + phosphatidylethanolamine (1-18:1, 2-18:1) [Golgi membrane]. PS decarboxylase (1-18:1, 2-18:1), Golgi membrane (No1), encoded by PSD2 [I2H804_TETBL].
- phosphatidyl-L-serine (1-16:0, 2-16:1) [vacuolar membrane] + H+ [vacuolar membrane] + 0.0052083 prot_I2H804 [cytoplasm] -> CO2 [vacuolar membrane] + phosphatidylethanolamine (1-16:0, 2-16:1) [vacuolar membrane]. PS decarboxylase (1-16:0, 2-16:1), vacuolar membrane (No1), encoded by PSD2 [I2H804_TETBL].
- H+ [vacuolar membrane] + phosphatidyl-L-serine (1-16:1, 2-16:1) [vacuolar membrane] + 0.0052083 prot_I2H804 [cytoplasm] -> CO2 [vacuolar membrane] + phosphatidylethanolamine (1-16:1, 2-16:1) [vacuolar membrane]. PS decarboxylase (1-16:1, 2-16:1), vacuolar membrane (No1), encoded by PSD2 [I2H804_TETBL].
- H+ [vacuolar membrane] + phosphatidyl-L-serine (1-18:0, 2-16:1) [vacuolar membrane] + 0.0052083 prot_I2H804 [cytoplasm] -> CO2 [vacuolar membrane] + phosphatidylethanolamine (1-18:0, 2-16:1) [vacuolar membrane]. PS decarboxylase (1-18:0, 2-16:1), vacuolar membrane (No1), encoded by PSD2 [I2H804_TETBL].
- H+ [vacuolar membrane] + phosphatidyl-L-serine (1-18:1, 2-16:1) [vacuolar membrane] + 0.0052083 prot_I2H804 [cytoplasm] -> CO2 [vacuolar membrane] + phosphatidylethanolamine (1-18:1, 2-16:1) [vacuolar membrane]. PS decarboxylase (1-18:1, 2-16:1), vacuolar membrane (No1), encoded by PSD2 [I2H804_TETBL].
- H+ [vacuolar membrane] + phosphatidyl-L-serine (1-16:0, 2-18:1) [vacuolar membrane] + 0.0052083 prot_I2H804 [cytoplasm] -> CO2 [vacuolar membrane] + phosphatidylethanolamine (1-16:0, 2-18:1) [vacuolar membrane]. PS decarboxylase (1-16:0, 2-18:1), vacuolar membrane (No1), encoded by PSD2 [I2H804_TETBL].
- H+ [vacuolar membrane] + phosphatidyl-L-serine (1-16:1, 2-18:1) [vacuolar membrane] + 0.0052083 prot_I2H804 [cytoplasm] -> CO2 [vacuolar membrane] + phosphatidylethanolamine (1-16:1, 2-18:1) [vacuolar membrane]. PS decarboxylase (1-16:1, 2-18:1), vacuolar membrane (No1), encoded by PSD2 [I2H804_TETBL].
- H+ [vacuolar membrane] + phosphatidyl-L-serine (1-18:0, 2-18:1) [vacuolar membrane] + 0.0052083 prot_I2H804 [cytoplasm] -> CO2 [vacuolar membrane] + phosphatidylethanolamine (1-18:0, 2-18:1) [vacuolar membrane]. PS decarboxylase (1-18:0, 2-18:1), vacuolar membrane (No1), encoded by PSD2 [I2H804_TETBL].
- H+ [vacuolar membrane] + phosphatidyl-L-serine (1-18:1, 2-18:1) [vacuolar membrane] + 0.0052083 prot_I2H804 [cytoplasm] -> CO2 [vacuolar membrane] + phosphatidylethanolamine (1-18:1, 2-18:1) [vacuolar membrane]. PS decarboxylase (1-18:1, 2-18:1), vacuolar membrane (No1), encoded by PSD2 [I2H804_TETBL].
- H2O [cell envelope] + phosphatidylethanolamine (1-16:0, 2-16:1) [cell envelope] + 1.4065e-07 prot_I2H4R0 [cytoplasm] -> H+ [cell envelope] + palmitoleate [cell envelope] + 1-acylglycerophosphoethanolamine (16:0) [cell envelope]. PE phospholipase B (1-16:0, 2-16:1), cell envelope (No1), encoded by PLB2 [I2H4R0_TETBL].
- H2O [cell envelope] + 1-acylglycerophosphoethanolamine (16:0) [cell envelope] + 1.4065e-07 prot_I2H4R0 [cytoplasm] -> H+ [cell envelope] + palmitate [cell envelope] + sn-glycero-3-phosphoethanolamine [cell envelope]. LPE phospholipase B (16:0), cell envelope (No1), encoded by PLB2 [I2H4R0_TETBL].
- H2O [cell envelope] + phosphatidylethanolamine (1-16:1, 2-16:1) [cell envelope] + 1.4065e-07 prot_I2H4R0 [cytoplasm] -> H+ [cell envelope] + palmitoleate [cell envelope] + 1-acylglycerophosphoethanolamine (16:1) [cell envelope]. PE phospholipase B (1-16:1, 2-16:1), cell envelope (No1), encoded by PLB2 [I2H4R0_TETBL].
- H2O [cell envelope] + 1-acylglycerophosphoethanolamine (16:1) [cell envelope] + 1.4065e-07 prot_I2H4R0 [cytoplasm] -> H+ [cell envelope] + palmitoleate [cell envelope] + sn-glycero-3-phosphoethanolamine [cell envelope]. LPE phospholipase B (16:1), cell envelope (No1), encoded by PLB2 [I2H4R0_TETBL].
- H2O [cell envelope] + phosphatidylethanolamine (1-18:0, 2-16:1) [cell envelope] + 1.4065e-07 prot_I2H4R0 [cytoplasm] -> H+ [cell envelope] + palmitoleate [cell envelope] + 1-acylglycerophosphoethanolamine (18:0) [cell envelope]. PE phospholipase B (1-18:0, 2-16:1), cell envelope (No1), encoded by PLB2 [I2H4R0_TETBL].
- H2O [cell envelope] + 1-acylglycerophosphoethanolamine (18:0) [cell envelope] + 1.4065e-07 prot_I2H4R0 [cytoplasm] -> H+ [cell envelope] + stearate [cell envelope] + sn-glycero-3-phosphoethanolamine [cell envelope]. LPE phospholipase B (18:0), cell envelope (No1), encoded by PLB2 [I2H4R0_TETBL].
- H2O [cell envelope] + phosphatidylethanolamine (1-18:1, 2-16:1) [cell envelope] + 1.4065e-07 prot_I2H4R0 [cytoplasm] -> H+ [cell envelope] + palmitoleate [cell envelope] + 1-acylglycerophosphoethanolamine (18:1) [cell envelope]. PE phospholipase B (1-18:1, 2-16:1), cell envelope (No1), encoded by PLB2 [I2H4R0_TETBL].
- H2O [cell envelope] + 1-acylglycerophosphoethanolamine (18:1) [cell envelope] + 1.4065e-07 prot_I2H4R0 [cytoplasm] -> H+ [cell envelope] + oleate [cell envelope] + sn-glycero-3-phosphoethanolamine [cell envelope]. LPE phospholipase B (18:1), cell envelope (No1), encoded by PLB2 [I2H4R0_TETBL].
- H2O [cell envelope] + phosphatidylethanolamine (1-16:0, 2-18:1) [cell envelope] + 1.4065e-07 prot_I2H4R0 [cytoplasm] -> H+ [cell envelope] + oleate [cell envelope] + 1-acylglycerophosphoethanolamine (16:0) [cell envelope]. PE phospholipase B (1-16:0, 2-18:1), cell envelope (No1), encoded by PLB2 [I2H4R0_TETBL].
- H2O [cell envelope] + phosphatidylethanolamine (1-16:1, 2-18:1) [cell envelope] + 1.4065e-07 prot_I2H4R0 [cytoplasm] -> H+ [cell envelope] + oleate [cell envelope] + 1-acylglycerophosphoethanolamine (16:1) [cell envelope]. PE phospholipase B (1-16:1, 2-18:1), cell envelope (No1), encoded by PLB2 [I2H4R0_TETBL].
- H2O [cell envelope] + phosphatidylethanolamine (1-18:0, 2-18:1) [cell envelope] + 1.4065e-07 prot_I2H4R0 [cytoplasm] -> H+ [cell envelope] + oleate [cell envelope] + 1-acylglycerophosphoethanolamine (18:0) [cell envelope]. PE phospholipase B (1-18:0, 2-18:1), cell envelope (No1), encoded by PLB2 [I2H4R0_TETBL].
- H2O [cell envelope] + phosphatidylethanolamine (1-18:1, 2-18:1) [cell envelope] + 1.4065e-07 prot_I2H4R0 [cytoplasm] -> H+ [cell envelope] + oleate [cell envelope] + 1-acylglycerophosphoethanolamine (18:1) [cell envelope]. PE phospholipase B (1-18:1, 2-18:1), cell envelope (No1), encoded by PLB2 [I2H4R0_TETBL].
- H2O [cell envelope] + phosphatidyl-L-serine (1-16:0, 2-16:1) [cell envelope] + 1.4065e-07 prot_I2H4R0 [cytoplasm] -> H+ [cell envelope] + palmitoleate [cell envelope] + 1-acylglycerophosphoserine (16:0) [cell envelope]. PS phospholipase B (1-16:0, 2-16:1), cell envelope (No1), encoded by PLB2 [I2H4R0_TETBL].
- H2O [cell envelope] + 1-acylglycerophosphoserine (16:0) [cell envelope] + 1.4065e-07 prot_I2H4R0 [cytoplasm] -> H+ [cell envelope] + palmitate [cell envelope] + sn-glycero-3-phosphoserine [cell envelope]. LPS phospholipase B (16:0), cell envelope (No1), encoded by PLB2 [I2H4R0_TETBL].
- H2O [cell envelope] + phosphatidyl-L-serine (1-16:1, 2-16:1) [cell envelope] + 1.4065e-07 prot_I2H4R0 [cytoplasm] -> H+ [cell envelope] + palmitoleate [cell envelope] + 1-acylglycerophosphoserine (16:1) [cell envelope]. PS phospholipase B (1-16:1, 2-16:1), cell envelope (No1), encoded by PLB2 [I2H4R0_TETBL].
- H2O [cell envelope] + 1-acylglycerophosphoserine (16:1) [cell envelope] + 1.4065e-07 prot_I2H4R0 [cytoplasm] -> H+ [cell envelope] + palmitoleate [cell envelope] + sn-glycero-3-phosphoserine [cell envelope]. LPS phospholipase B (16:1), cell envelope (No1), encoded by PLB2 [I2H4R0_TETBL].
- H2O [cell envelope] + phosphatidyl-L-serine (1-18:0, 2-16:1) [cell envelope] + 1.4065e-07 prot_I2H4R0 [cytoplasm] -> H+ [cell envelope] + palmitoleate [cell envelope] + 1-acylglycerophosphoserine (18:0) [cell envelope]. PS phospholipase B (1-18:0, 2-16:1), cell envelope (No1), encoded by PLB2 [I2H4R0_TETBL].
- H2O [cell envelope] + 1-acylglycerophosphoserine (18:0) [cell envelope] + 1.4065e-07 prot_I2H4R0 [cytoplasm] -> H+ [cell envelope] + stearate [cell envelope] + sn-glycero-3-phosphoserine [cell envelope]. LPS phospholipase B (18:0), cell envelope (No1), encoded by PLB2 [I2H4R0_TETBL].
- H2O [cell envelope] + phosphatidyl-L-serine (1-18:1, 2-16:1) [cell envelope] + 1.4065e-07 prot_I2H4R0 [cytoplasm] -> H+ [cell envelope] + palmitoleate [cell envelope] + 1-acylglycerophosphoserine (18:1) [cell envelope]. PS phospholipase B (1-18:1, 2-16:1), cell envelope (No1), encoded by PLB2 [I2H4R0_TETBL].
- H2O [cell envelope] + 1-acylglycerophosphoserine (18:1) [cell envelope] + 1.4065e-07 prot_I2H4R0 [cytoplasm] -> H+ [cell envelope] + oleate [cell envelope] + sn-glycero-3-phosphoserine [cell envelope]. LPS phospholipase B (18:1), cell envelope (No1), encoded by PLB2 [I2H4R0_TETBL].
- H2O [cell envelope] + phosphatidyl-L-serine (1-16:0, 2-18:1) [cell envelope] + 1.4065e-07 prot_I2H4R0 [cytoplasm] -> H+ [cell envelope] + oleate [cell envelope] + 1-acylglycerophosphoserine (16:0) [cell envelope]. PS phospholipase B (1-16:0, 2-18:1), cell envelope (No1), encoded by PLB2 [I2H4R0_TETBL].
- H2O [cell envelope] + phosphatidyl-L-serine (1-16:1, 2-18:1) [cell envelope] + 1.4065e-07 prot_I2H4R0 [cytoplasm] -> H+ [cell envelope] + oleate [cell envelope] + 1-acylglycerophosphoserine (16:1) [cell envelope]. PS phospholipase B (1-16:1, 2-18:1), cell envelope (No1), encoded by PLB2 [I2H4R0_TETBL].
- H2O [cell envelope] + phosphatidyl-L-serine (1-18:0, 2-18:1) [cell envelope] + 1.4065e-07 prot_I2H4R0 [cytoplasm] -> H+ [cell envelope] + oleate [cell envelope] + 1-acylglycerophosphoserine (18:0) [cell envelope]. PS phospholipase B (1-18:0, 2-18:1), cell envelope (No1), encoded by PLB2 [I2H4R0_TETBL].
- H2O [cell envelope] + phosphatidyl-L-serine (1-18:1, 2-18:1) [cell envelope] + 1.4065e-07 prot_I2H4R0 [cytoplasm] -> H+ [cell envelope] + oleate [cell envelope] + 1-acylglycerophosphoserine (18:1) [cell envelope]. PS phospholipase B (1-18:1, 2-18:1), cell envelope (No1), encoded by PLB2 [I2H4R0_TETBL].
- phosphatidylcholine (1-16:0, 2-16:1) [cell envelope] + H2O [cell envelope] + 0.00029869 prot_I2H880 [cytoplasm] -> choline [cell envelope] + H+ [cell envelope] + phosphatidate (1-16:0, 2-16:1) [cell envelope]. PC phospholipase D (1-16:0, 2-16:1), cell envelope (No1), encoded by SPO14 [I2H880_TETBL].
- H2O [cell envelope] + phosphatidylcholine (1-16:1, 2-16:1) [cell envelope] + 0.00029869 prot_I2H880 [cytoplasm] -> choline [cell envelope] + H+ [cell envelope] + phosphatidate (1-16:1, 2-16:1) [cell envelope]. PC phospholipase D (1-16:1, 2-16:1), cell envelope (No1), encoded by SPO14 [I2H880_TETBL].
- H2O [cell envelope] + phosphatidylcholine (1-18:0, 2-16:1) [cell envelope] + 0.00029869 prot_I2H880 [cytoplasm] -> choline [cell envelope] + H+ [cell envelope] + phosphatidate (1-18:0, 2-16:1) [cell envelope]. PC phospholipase D (1-18:0, 2-16:1), cell envelope (No1), encoded by SPO14 [I2H880_TETBL].
- H2O [cell envelope] + phosphatidylcholine (1-18:1, 2-16:1) [cell envelope] + 0.00029869 prot_I2H880 [cytoplasm] -> choline [cell envelope] + H+ [cell envelope] + phosphatidate (1-18:1, 2-16:1) [cell envelope]. PC phospholipase D (1-18:1, 2-16:1), cell envelope (No1), encoded by SPO14 [I2H880_TETBL].
- H2O [cell envelope] + phosphatidylcholine (1-16:0, 2-18:1) [cell envelope] + 0.00029869 prot_I2H880 [cytoplasm] -> choline [cell envelope] + H+ [cell envelope] + phosphatidate (1-16:0, 2-18:1) [cell envelope]. PC phospholipase D (1-16:0, 2-18:1), cell envelope (No1), encoded by SPO14 [I2H880_TETBL].
- H2O [cell envelope] + phosphatidylcholine (1-16:1, 2-18:1) [cell envelope] + 0.00029869 prot_I2H880 [cytoplasm] -> choline [cell envelope] + H+ [cell envelope] + phosphatidate (1-16:1, 2-18:1) [cell envelope]. PC phospholipase D (1-16:1, 2-18:1), cell envelope (No1), encoded by SPO14 [I2H880_TETBL].
- H2O [cell envelope] + phosphatidylcholine (1-18:0, 2-18:1) [cell envelope] + 0.00029869 prot_I2H880 [cytoplasm] -> choline [cell envelope] + H+ [cell envelope] + phosphatidate (1-18:0, 2-18:1) [cell envelope]. PC phospholipase D (1-18:0, 2-18:1), cell envelope (No1), encoded by SPO14 [I2H880_TETBL].
- H2O [cell envelope] + phosphatidylcholine (1-18:1, 2-18:1) [cell envelope] + 0.00029869 prot_I2H880 [cytoplasm] -> choline [cell envelope] + H+ [cell envelope] + phosphatidate (1-18:1, 2-18:1) [cell envelope]. PC phospholipase D (1-18:1, 2-18:1), cell envelope (No1), encoded by SPO14 [I2H880_TETBL].
- 3-(3-sn-phosphatidyl)-sn-glycerol 1-phosphate (1-16:0, 2-16:1) + H2O -> phosphatidylglycerol (1-16:0, 2-16:1) + phosphate in the mitochondrial membrane. PGP phosphatase (1-16:0, 2-16:1), mitochondrial membrane (EC 3.1.3.27), encoded by GEP4 [I2GVK2_TETBL].
- CDP-diacylglycerol (1-16:0, 2-16:1) + phosphatidylglycerol (1-16:0, 2-16:1) -> H+ + CMP + cardiolipin (1-16:0, 2-16:1, 3-16:0, 4-16:1) in the mitochondrial membrane. CL synthase (1-16:0, 2-16:1, 3-16:0, 4-16:1), mitochondrial membrane (EC 2.7.8.41), encoded by CRD1 [I2H4F1_TETBL].
- H2O + cardiolipin (1-16:0, 2-16:1, 3-16:0, 4-16:1) -> H+ + monolysocardiolipin (2-16:1, 3-16:0, 4-16:1) + palmitate in the mitochondrial membrane. CL (1-16:0, 2-16:1, 3-16:0, 4-16:1) phospholipase (1-position), mitochondrial membrane (EC 3.5.1.-), encoded by CLD1 [I2H681_TETBL].
- monolysocardiolipin (2-16:1, 3-16:0, 4-16:1) + phosphatidylcholine (1-16:0, 2-16:1) -> cardiolipin (1-16:1, 2-16:1, 3-16:0, 4-16:1) + 1-acylglycerophosphocholine (16:0) in the mitochondrial membrane. MLCL (2-16:1, 3-16:0, 4-16:1):PC (1-16:0, 2-16:1) acyltransferase, mitochondrial membrane (EC 2.3.1.23), encoded by TAZ1 [I2H1E2_TETBL].
- H2O + cardiolipin (1-16:1, 2-16:1, 3-16:0, 4-16:1) -> H+ + palmitate + monolysocardiolipin (1-16:1, 2-16:1, 4-16:1) in the mitochondrial membrane. CL (1-16:1, 2-16:1, 3-16:0, 4-16:1) phospholipase (3-position), mitochondrial membrane (EC 3.5.1.-), encoded by CLD1 [I2H681_TETBL].
- monolysocardiolipin (1-16:1, 2-16:1, 4-16:1) + phosphatidylcholine (1-16:0, 2-16:1) -> cardiolipin (1-16:1, 2-16:1, 3-16:1, 4-16:1) + 1-acylglycerophosphocholine (16:0) in the mitochondrial membrane. MLCL (1-16:1, 2-16:1, 4-16:1):PC (1-16:0, 2-16:1) acyltransferase, mitochondrial membrane (EC 2.3.1.23), encoded by TAZ1 [I2H1E2_TETBL].
- cardiolipin (1-16:1, 2-16:1, 3-16:1, 4-16:1) + 1-acylglycerophosphocholine (16:0) -> monolysocardiolipin (2-16:1, 3-16:1, 4-16:1) + phosphatidylcholine (1-16:0, 2-16:1) in the mitochondrial membrane. MLCL (2-16:1, 3-16:1, 4-16:1):PC (1-16:0, 2-16:1) acyltransferase, mitochondrial membrane (reversible) (EC 2.3.1.23), encoded by TAZ1 [I2H1E2_TETBL].
- monolysocardiolipin (2-16:1, 3-16:1, 4-16:1) + phosphatidylcholine (1-16:0, 2-16:1) -> cardiolipin (1-16:1, 2-16:1, 3-16:1, 4-16:1) + 1-acylglycerophosphocholine (16:0) in the mitochondrial membrane. MLCL (2-16:1, 3-16:1, 4-16:1):PC (1-16:0, 2-16:1) acyltransferase, mitochondrial membrane (EC 2.3.1.23), encoded by TAZ1 [I2H1E2_TETBL].
- cardiolipin (1-16:1, 2-16:1, 3-16:1, 4-16:1) + 1-acylglycerophosphocholine (16:1) -> monolysocardiolipin (2-16:1, 3-16:1, 4-16:1) + phosphatidylcholine (1-16:1, 2-16:1) in the mitochondrial membrane. MLCL (2-16:1, 3-16:1, 4-16:1):PC (1-16:1, 2-16:1) acyltransferase, mitochondrial membrane (reversible) (EC 2.3.1.23), encoded by TAZ1 [I2H1E2_TETBL].
- monolysocardiolipin (2-16:1, 3-16:1, 4-16:1) + phosphatidylcholine (1-16:1, 2-16:1) -> cardiolipin (1-16:1, 2-16:1, 3-16:1, 4-16:1) + 1-acylglycerophosphocholine (16:1) in the mitochondrial membrane. MLCL (2-16:1, 3-16:1, 4-16:1):PC (1-16:1, 2-16:1) acyltransferase, mitochondrial membrane (EC 2.3.1.23), encoded by TAZ1 [I2H1E2_TETBL].
- cardiolipin (1-16:1, 2-16:1, 3-16:1, 4-16:1) + 1-acylglycerophosphocholine (18:0) -> monolysocardiolipin (2-16:1, 3-16:1, 4-16:1) + phosphatidylcholine (1-18:0, 2-16:1) in the mitochondrial membrane. MLCL (2-16:1, 3-16:1, 4-16:1):PC (1-18:0, 2-16:1) acyltransferase, mitochondrial membrane (reversible) (EC 2.3.1.23), encoded by TAZ1 [I2H1E2_TETBL].
- monolysocardiolipin (2-16:1, 3-16:1, 4-16:1) + phosphatidylcholine (1-18:0, 2-16:1) -> cardiolipin (1-16:1, 2-16:1, 3-16:1, 4-16:1) + 1-acylglycerophosphocholine (18:0) in the mitochondrial membrane. MLCL (2-16:1, 3-16:1, 4-16:1):PC (1-18:0, 2-16:1) acyltransferase, mitochondrial membrane (EC 2.3.1.23), encoded by TAZ1 [I2H1E2_TETBL].
- cardiolipin (1-16:1, 2-16:1, 3-16:1, 4-16:1) + 1-acylglycerophosphocholine (18:1) -> monolysocardiolipin (2-16:1, 3-16:1, 4-16:1) + phosphatidylcholine (1-18:1, 2-16:1) in the mitochondrial membrane. MLCL (2-16:1, 3-16:1, 4-16:1):PC (1-18:1, 2-16:1) acyltransferase, mitochondrial membrane (reversible) (EC 2.3.1.23), encoded by TAZ1 [I2H1E2_TETBL].
- monolysocardiolipin (2-16:1, 3-16:1, 4-16:1) + phosphatidylcholine (1-18:1, 2-16:1) -> cardiolipin (1-16:1, 2-16:1, 3-16:1, 4-16:1) + 1-acylglycerophosphocholine (18:1) in the mitochondrial membrane. MLCL (2-16:1, 3-16:1, 4-16:1):PC (1-18:1, 2-16:1) acyltransferase, mitochondrial membrane (EC 2.3.1.23), encoded by TAZ1 [I2H1E2_TETBL].
- cardiolipin (1-16:1, 2-16:1, 3-16:1, 4-16:1) + 1-acylglycerophosphocholine (16:0) -> monolysocardiolipin (1-16:1, 2-16:1, 4-16:1) + phosphatidylcholine (1-16:0, 2-16:1) in the mitochondrial membrane. MLCL (1-16:1, 2-16:1, 4-16:1):PC (1-16:0, 2-16:1) acyltransferase, mitochondrial membrane (reversible) (EC 2.3.1.23), encoded by TAZ1 [I2H1E2_TETBL].
- monolysocardiolipin (1-16:1, 2-16:1, 4-16:1) + phosphatidylcholine (1-16:1, 2-16:1) -> cardiolipin (1-16:1, 2-16:1, 3-16:1, 4-16:1) + 1-acylglycerophosphocholine (16:1) in the mitochondrial membrane. MLCL (1-16:1, 2-16:1, 4-16:1):PC (1-16:1, 2-16:1) acyltransferase, mitochondrial membrane (EC 2.3.1.23), encoded by TAZ1 [I2H1E2_TETBL].
- cardiolipin (1-16:1, 2-16:1, 3-16:1, 4-16:1) + 1-acylglycerophosphocholine (16:1) -> monolysocardiolipin (1-16:1, 2-16:1, 4-16:1) + phosphatidylcholine (1-16:1, 2-16:1) in the mitochondrial membrane. MLCL (1-16:1, 2-16:1, 4-16:1):PC (1-16:1, 2-16:1) acyltransferase, mitochondrial membrane (reversible) (EC 2.3.1.23), encoded by TAZ1 [I2H1E2_TETBL].
- monolysocardiolipin (1-16:1, 2-16:1, 4-16:1) + phosphatidylcholine (1-18:0, 2-16:1) -> cardiolipin (1-16:1, 2-16:1, 3-16:1, 4-16:1) + 1-acylglycerophosphocholine (18:0) in the mitochondrial membrane. MLCL (1-16:1, 2-16:1, 4-16:1):PC (1-18:0, 2-16:1) acyltransferase, mitochondrial membrane (EC 2.3.1.23), encoded by TAZ1 [I2H1E2_TETBL].
- cardiolipin (1-16:1, 2-16:1, 3-16:1, 4-16:1) + 1-acylglycerophosphocholine (18:0) -> monolysocardiolipin (1-16:1, 2-16:1, 4-16:1) + phosphatidylcholine (1-18:0, 2-16:1) in the mitochondrial membrane. MLCL (1-16:1, 2-16:1, 4-16:1):PC (1-18:0, 2-16:1) acyltransferase, mitochondrial membrane (reversible) (EC 2.3.1.23), encoded by TAZ1 [I2H1E2_TETBL].
- monolysocardiolipin (1-16:1, 2-16:1, 4-16:1) + phosphatidylcholine (1-18:1, 2-16:1) -> cardiolipin (1-16:1, 2-16:1, 3-16:1, 4-16:1) + 1-acylglycerophosphocholine (18:1) in the mitochondrial membrane. MLCL (1-16:1, 2-16:1, 4-16:1):PC (1-18:1, 2-16:1) acyltransferase, mitochondrial membrane (EC 2.3.1.23), encoded by TAZ1 [I2H1E2_TETBL].
- cardiolipin (1-16:1, 2-16:1, 3-16:1, 4-16:1) + 1-acylglycerophosphocholine (18:1) -> monolysocardiolipin (1-16:1, 2-16:1, 4-16:1) + phosphatidylcholine (1-18:1, 2-16:1) in the mitochondrial membrane. MLCL (1-16:1, 2-16:1, 4-16:1):PC (1-18:1, 2-16:1) acyltransferase, mitochondrial membrane (reversible) (EC 2.3.1.23), encoded by TAZ1 [I2H1E2_TETBL].
- monolysocardiolipin (1-16:1, 2-16:1, 4-16:1) + phosphatidylcholine (1-16:0, 2-18:1) -> cardiolipin (1-16:1, 2-16:1, 3-18:1, 4-16:1) + 1-acylglycerophosphocholine (16:0) in the mitochondrial membrane. MLCL (1-16:1, 2-16:1, 4-16:1):PC (1-16:0, 2-18:1) acyltransferase, mitochondrial membrane (EC 2.3.1.23), encoded by TAZ1 [I2H1E2_TETBL].
- cardiolipin (1-16:1, 2-16:1, 3-18:1, 4-16:1) + 1-acylglycerophosphocholine (16:0) -> monolysocardiolipin (2-16:1, 3-18:1, 4-16:1) + phosphatidylcholine (1-16:0, 2-16:1) in the mitochondrial membrane. MLCL (2-16:1, 3-18:1, 4-16:1):PC (1-16:0, 2-16:1) acyltransferase, mitochondrial membrane (reversible) (EC 2.3.1.23), encoded by TAZ1 [I2H1E2_TETBL].
- monolysocardiolipin (2-16:1, 3-18:1, 4-16:1) + phosphatidylcholine (1-16:0, 2-16:1) -> cardiolipin (1-16:1, 2-16:1, 3-18:1, 4-16:1) + 1-acylglycerophosphocholine (16:0) in the mitochondrial membrane. MLCL (2-16:1, 3-18:1, 4-16:1):PC (1-16:0, 2-16:1) acyltransferase, mitochondrial membrane (EC 2.3.1.23), encoded by TAZ1 [I2H1E2_TETBL].
- cardiolipin (1-16:1, 2-16:1, 3-18:1, 4-16:1) + 1-acylglycerophosphocholine (16:1) -> monolysocardiolipin (2-16:1, 3-18:1, 4-16:1) + phosphatidylcholine (1-16:1, 2-16:1) in the mitochondrial membrane. MLCL (2-16:1, 3-18:1, 4-16:1):PC (1-16:1, 2-16:1) acyltransferase, mitochondrial membrane (reversible) (EC 2.3.1.23), encoded by TAZ1 [I2H1E2_TETBL].
- monolysocardiolipin (2-16:1, 3-18:1, 4-16:1) + phosphatidylcholine (1-16:1, 2-16:1) -> cardiolipin (1-16:1, 2-16:1, 3-18:1, 4-16:1) + 1-acylglycerophosphocholine (16:1) in the mitochondrial membrane. MLCL (2-16:1, 3-18:1, 4-16:1):PC (1-16:1, 2-16:1) acyltransferase, mitochondrial membrane (EC 2.3.1.23), encoded by TAZ1 [I2H1E2_TETBL].
- cardiolipin (1-16:1, 2-16:1, 3-18:1, 4-16:1) + 1-acylglycerophosphocholine (18:0) -> monolysocardiolipin (2-16:1, 3-18:1, 4-16:1) + phosphatidylcholine (1-18:0, 2-16:1) in the mitochondrial membrane. MLCL (2-16:1, 3-18:1, 4-16:1):PC (1-18:0, 2-16:1) acyltransferase, mitochondrial membrane (reversible) (EC 2.3.1.23), encoded by TAZ1 [I2H1E2_TETBL].
- monolysocardiolipin (2-16:1, 3-18:1, 4-16:1) + phosphatidylcholine (1-18:0, 2-16:1) -> cardiolipin (1-16:1, 2-16:1, 3-18:1, 4-16:1) + 1-acylglycerophosphocholine (18:0) in the mitochondrial membrane. MLCL (2-16:1, 3-18:1, 4-16:1):PC (1-18:0, 2-16:1) acyltransferase, mitochondrial membrane (EC 2.3.1.23), encoded by TAZ1 [I2H1E2_TETBL].
- cardiolipin (1-16:1, 2-16:1, 3-18:1, 4-16:1) + 1-acylglycerophosphocholine (18:1) -> monolysocardiolipin (2-16:1, 3-18:1, 4-16:1) + phosphatidylcholine (1-18:1, 2-16:1) in the mitochondrial membrane. MLCL (2-16:1, 3-18:1, 4-16:1):PC (1-18:1, 2-16:1) acyltransferase, mitochondrial membrane (reversible) (EC 2.3.1.23), encoded by TAZ1 [I2H1E2_TETBL].
- monolysocardiolipin (2-16:1, 3-18:1, 4-16:1) + phosphatidylcholine (1-18:1, 2-16:1) -> cardiolipin (1-16:1, 2-16:1, 3-18:1, 4-16:1) + 1-acylglycerophosphocholine (18:1) in the mitochondrial membrane. MLCL (2-16:1, 3-18:1, 4-16:1):PC (1-18:1, 2-16:1) acyltransferase, mitochondrial membrane (EC 2.3.1.23), encoded by TAZ1 [I2H1E2_TETBL].
- cardiolipin (1-16:1, 2-16:1, 3-18:1, 4-16:1) + 1-acylglycerophosphocholine (16:0) -> monolysocardiolipin (1-16:1, 2-16:1, 4-16:1) + phosphatidylcholine (1-16:0, 2-18:1) in the mitochondrial membrane. MLCL (1-16:1, 2-16:1, 4-16:1):PC (1-16:0, 2-18:1) acyltransferase, mitochondrial membrane (reversible) (EC 2.3.1.23), encoded by TAZ1 [I2H1E2_TETBL].
- monolysocardiolipin (1-16:1, 2-16:1, 4-16:1) + phosphatidylcholine (1-16:1, 2-18:1) -> cardiolipin (1-16:1, 2-16:1, 3-18:1, 4-16:1) + 1-acylglycerophosphocholine (16:1) in the mitochondrial membrane. MLCL (1-16:1, 2-16:1, 4-16:1):PC (1-16:1, 2-18:1) acyltransferase, mitochondrial membrane (EC 2.3.1.23), encoded by TAZ1 [I2H1E2_TETBL].
- cardiolipin (1-16:1, 2-16:1, 3-18:1, 4-16:1) + 1-acylglycerophosphocholine (16:1) -> monolysocardiolipin (1-16:1, 2-16:1, 4-16:1) + phosphatidylcholine (1-16:1, 2-18:1) in the mitochondrial membrane. MLCL (1-16:1, 2-16:1, 4-16:1):PC (1-16:1, 2-18:1) acyltransferase, mitochondrial membrane (reversible) (EC 2.3.1.23), encoded by TAZ1 [I2H1E2_TETBL].
- monolysocardiolipin (1-16:1, 2-16:1, 4-16:1) + phosphatidylcholine (1-18:0, 2-18:1) -> cardiolipin (1-16:1, 2-16:1, 3-18:1, 4-16:1) + 1-acylglycerophosphocholine (18:0) in the mitochondrial membrane. MLCL (1-16:1, 2-16:1, 4-16:1):PC (1-18:0, 2-18:1) acyltransferase, mitochondrial membrane (EC 2.3.1.23), encoded by TAZ1 [I2H1E2_TETBL].
- cardiolipin (1-16:1, 2-16:1, 3-18:1, 4-16:1) + 1-acylglycerophosphocholine (18:0) -> monolysocardiolipin (1-16:1, 2-16:1, 4-16:1) + phosphatidylcholine (1-18:0, 2-18:1) in the mitochondrial membrane. MLCL (1-16:1, 2-16:1, 4-16:1):PC (1-18:0, 2-18:1) acyltransferase, mitochondrial membrane (reversible) (EC 2.3.1.23), encoded by TAZ1 [I2H1E2_TETBL].
- monolysocardiolipin (1-16:1, 2-16:1, 4-16:1) + phosphatidylcholine (1-18:1, 2-18:1) -> cardiolipin (1-16:1, 2-16:1, 3-18:1, 4-16:1) + 1-acylglycerophosphocholine (18:1) in the mitochondrial membrane. MLCL (1-16:1, 2-16:1, 4-16:1):PC (1-18:1, 2-18:1) acyltransferase, mitochondrial membrane (EC 2.3.1.23), encoded by TAZ1 [I2H1E2_TETBL].
- cardiolipin (1-16:1, 2-16:1, 3-18:1, 4-16:1) + 1-acylglycerophosphocholine (18:1) -> monolysocardiolipin (1-16:1, 2-16:1, 4-16:1) + phosphatidylcholine (1-18:1, 2-18:1) in the mitochondrial membrane. MLCL (1-16:1, 2-16:1, 4-16:1):PC (1-18:1, 2-18:1) acyltransferase, mitochondrial membrane (reversible) (EC 2.3.1.23), encoded by TAZ1 [I2H1E2_TETBL].
- monolysocardiolipin (2-16:1, 3-16:0, 4-16:1) + phosphatidylcholine (1-18:1, 2-18:1) -> cardiolipin (1-18:1, 2-16:1, 3-16:0, 4-16:1) + 1-acylglycerophosphocholine (18:1) in the mitochondrial membrane. MLCL (2-16:1, 3-16:0, 4-16:1):PC (1-18:1, 2-18:1) acyltransferase, mitochondrial membrane (EC 2.3.1.23), encoded by TAZ1 [I2H1E2_TETBL].
- H2O + cardiolipin (1-18:1, 2-16:1, 3-16:0, 4-16:1) -> H+ + palmitate + monolysocardiolipin (1-18:1, 2-16:1, 4-16:1) in the mitochondrial membrane. CL (1-18:1, 2-16:1, 3-16:0, 4-16:1) phospholipase (3-position), mitochondrial membrane (EC 3.5.1.-), encoded by CLD1 [I2H681_TETBL].
- monolysocardiolipin (1-18:1, 2-16:1, 4-16:1) + phosphatidylcholine (1-16:0, 2-16:1) -> cardiolipin (1-18:1, 2-16:1, 3-16:1, 4-16:1) + 1-acylglycerophosphocholine (16:0) in the mitochondrial membrane. MLCL (1-18:1, 2-16:1, 4-16:1):PC (1-16:0, 2-16:1) acyltransferase, mitochondrial membrane (EC 2.3.1.23), encoded by TAZ1 [I2H1E2_TETBL].
- cardiolipin (1-18:1, 2-16:1, 3-16:1, 4-16:1) + 1-acylglycerophosphocholine (16:0) -> monolysocardiolipin (2-16:1, 3-16:1, 4-16:1) + phosphatidylcholine (1-16:0, 2-18:1) in the mitochondrial membrane. MLCL (2-16:1, 3-16:1, 4-16:1):PC (1-16:0, 2-18:1) acyltransferase, mitochondrial membrane (reversible) (EC 2.3.1.23), encoded by TAZ1 [I2H1E2_TETBL].
- monolysocardiolipin (2-16:1, 3-16:1, 4-16:1) + phosphatidylcholine (1-16:0, 2-18:1) -> cardiolipin (1-18:1, 2-16:1, 3-16:1, 4-16:1) + 1-acylglycerophosphocholine (16:0) in the mitochondrial membrane. MLCL (2-16:1, 3-16:1, 4-16:1):PC (1-16:0, 2-18:1) acyltransferase, mitochondrial membrane (EC 2.3.1.23), encoded by TAZ1 [I2H1E2_TETBL].
- cardiolipin (1-18:1, 2-16:1, 3-16:1, 4-16:1) + 1-acylglycerophosphocholine (16:1) -> monolysocardiolipin (2-16:1, 3-16:1, 4-16:1) + phosphatidylcholine (1-16:1, 2-18:1) in the mitochondrial membrane. MLCL (2-16:1, 3-16:1, 4-16:1):PC (1-16:1, 2-18:1) acyltransferase, mitochondrial membrane (reversible) (EC 2.3.1.23), encoded by TAZ1 [I2H1E2_TETBL].
- monolysocardiolipin (2-16:1, 3-16:1, 4-16:1) + phosphatidylcholine (1-16:1, 2-18:1) -> cardiolipin (1-18:1, 2-16:1, 3-16:1, 4-16:1) + 1-acylglycerophosphocholine (16:1) in the mitochondrial membrane. MLCL (2-16:1, 3-16:1, 4-16:1):PC (1-16:1, 2-18:1) acyltransferase, mitochondrial membrane (EC 2.3.1.23), encoded by TAZ1 [I2H1E2_TETBL].
- cardiolipin (1-18:1, 2-16:1, 3-16:1, 4-16:1) + 1-acylglycerophosphocholine (18:0) -> monolysocardiolipin (2-16:1, 3-16:1, 4-16:1) + phosphatidylcholine (1-18:0, 2-18:1) in the mitochondrial membrane. MLCL (2-16:1, 3-16:1, 4-16:1):PC (1-18:0, 2-18:1) acyltransferase, mitochondrial membrane (reversible) (EC 2.3.1.23), encoded by TAZ1 [I2H1E2_TETBL].
- monolysocardiolipin (2-16:1, 3-16:1, 4-16:1) + phosphatidylcholine (1-18:0, 2-18:1) -> cardiolipin (1-18:1, 2-16:1, 3-16:1, 4-16:1) + 1-acylglycerophosphocholine (18:0) in the mitochondrial membrane. MLCL (2-16:1, 3-16:1, 4-16:1):PC (1-18:0, 2-18:1) acyltransferase, mitochondrial membrane (EC 2.3.1.23), encoded by TAZ1 [I2H1E2_TETBL].
- cardiolipin (1-18:1, 2-16:1, 3-16:1, 4-16:1) + 1-acylglycerophosphocholine (18:1) -> monolysocardiolipin (2-16:1, 3-16:1, 4-16:1) + phosphatidylcholine (1-18:1, 2-18:1) in the mitochondrial membrane. MLCL (2-16:1, 3-16:1, 4-16:1):PC (1-18:1, 2-18:1) acyltransferase, mitochondrial membrane (reversible) (EC 2.3.1.23), encoded by TAZ1 [I2H1E2_TETBL].
- monolysocardiolipin (2-16:1, 3-16:1, 4-16:1) + phosphatidylcholine (1-18:1, 2-18:1) -> cardiolipin (1-18:1, 2-16:1, 3-16:1, 4-16:1) + 1-acylglycerophosphocholine (18:1) in the mitochondrial membrane. MLCL (2-16:1, 3-16:1, 4-16:1):PC (1-18:1, 2-18:1) acyltransferase, mitochondrial membrane (EC 2.3.1.23), encoded by TAZ1 [I2H1E2_TETBL].
- cardiolipin (1-18:1, 2-16:1, 3-16:1, 4-16:1) + 1-acylglycerophosphocholine (16:0) -> monolysocardiolipin (1-18:1, 2-16:1, 4-16:1) + phosphatidylcholine (1-16:0, 2-16:1) in the mitochondrial membrane. MLCL (1-18:1, 2-16:1, 4-16:1):PC (1-16:0, 2-16:1) acyltransferase, mitochondrial membrane (reversible) (EC 2.3.1.23), encoded by TAZ1 [I2H1E2_TETBL].